7-cyano-7-deazaguanine biosynthesis in Brevibacterium aurantiacum

Class: Purine metabolism. Proteins placed by automatic annotation (unreviewed entries).

Member: 6-carboxytetrahydropterin synthase (EC 4.1.2.50). Genes: BAUR9175_00898 (A0A1D7W3B9)
  7,8-dihydroneopterin 3'-triphosphate + H2O = 6-carboxy-5,6,7,8-tetrahydropterin + triphosphate + acetaldehyde + 2 H(+) [RHEA:27966]
